PpGpp biosynthesis in Jeotgalicoccus saudimassiliensis

Class: Purine metabolism. Proteins placed by automatic annotation (unreviewed entries).

Sub-pathway: ppGpp from GTP
Step 1 of 2: GTP diphosphokinase (EC 2.7.6.5). Genes: relA (BN1048_00687, A0A078M0P9)
  GTP + ATP = guanosine 3'-diphosphate 5'-triphosphate + AMP [RHEA:22088]

Not placed at a step:
Other members. Genes: yjbM (BN1048_00327, A0A078M369)
